Multi-process regulation > RAM (Regulation of Ace2 and Morphogenesis) signalling
Solanum lycopersicum, MapMan bin assignment (PLAZA 5.0)

Identifier: 27.12
Parent bin: Multi-process regulation
Child terms with annotated genes: Multi-process regulation > RAM (Regulation of Ace2 and Morphogenesis) signalling > protein kinase component (NDR) (7); Multi-process regulation > RAM (Regulation of Ace2 and Morphogenesis) signalling > NDR-activator component (MOB1/2) (3); Multi-process regulation > RAM (Regulation of Ace2 and Morphogenesis) signalling > protein kinase component (SIK1) (1); Multi-process regulation > RAM (Regulation of Ace2 and Morphogenesis) signalling > scaffold component (MO25) (4); Multi-process regulation > RAM (Regulation of Ace2 and Morphogenesis) signalling > scaffold component (FRY) (2)

Multi-process regulation > RAM (Regulation of Ace2 and Morphogenesis) signalling > protein kinase component (NDR) (7):
- LOC101246404 (uncharacterized LOC101246404)
- LOC101253125 (uncharacterized LOC101253125)
- LOC101253582 (uncharacterized LOC101253582)
- LOC101263886 (uncharacterized LOC101263886)
- LOC101267610 (uncharacterized LOC101267610)
- LOC101254034 (uncharacterized LOC101254034)
- LOC101251015 (uncharacterized LOC101251015)

Multi-process regulation > RAM (Regulation of Ace2 and Morphogenesis) signalling > NDR-activator component (MOB1/2) (3):
LOC101254611 LOC101260752 LOC101264305

Multi-process regulation > RAM (Regulation of Ace2 and Morphogenesis) signalling > protein kinase component (SIK1) (1):
- LOC101264421 (serine/threonine-protein kinase 1)

Multi-process regulation > RAM (Regulation of Ace2 and Morphogenesis) signalling > scaffold component (MO25) (4):
LOC101258427, LOC101252703, LOC101264973, LOC101248878

Multi-process regulation > RAM (Regulation of Ace2 and Morphogenesis) signalling > scaffold component (FRY) (2):
- Solyc02g089370.2
- Solyc03g046450.3
